Galactose metabolism in Streptomyces variegatus

Class: Carbohydrate metabolism. Proteins placed by automatic annotation (unreviewed entries).

Member: galactokinase (EC 2.7.1.6). Genes: galK (UK15_17050, A0A0M2GSI5)
  alpha-D-galactose + ATP = alpha-D-galactose 1-phosphate + ADP + H(+) [RHEA:13553]
Member: UDP-glucose--hexose-1-phosphate uridylyltransferase (EC 2.7.7.12). Genes: UK15_17040 (A0A0M2GR68)
  alpha-D-galactose 1-phosphate + UDP-alpha-D-glucose = alpha-D-glucose 1-phosphate + UDP-alpha-D-galactose [RHEA:13989]
Member: UDP-glucose 4-epimerase (EC 5.1.3.2). Genes: UK15_25135 (A0A0M2GLL3), UK15_12525 (A0A0M2GND1), UK15_17045 (A0A0M2GSG9)
  UDP-alpha-D-glucose = UDP-alpha-D-galactose [RHEA:22168]
